Type V secretion system in Desulfoluna limicola ASN36

Genome GCF_021654575.1 (Thermodesulfobacteriota); 2 of 4 orthologous groups present.

- FhaC, Two-partner (type Vb) secretion system  protein, HlyB/FhaC/ShlB/HecB family (COG2831): L6434_RS16070 (WP_236889099.1, 557 aa)
- TamB, Autotransporter translocation and assembly protein TamB (COG2911): L6434_RS11140 (WP_236892971.1, 1399 aa)
Not found in this genome: Hia (COG5295), EstA (COG5571)
